Folate biosynthesis in Rugamonas DEMB1

Genome GCF_029834475.1 (Betaproteobacteria); 6 of 9 orthologous groups present.

- PhoA, Alkaline phosphatase (COG1785; EC 3.1.3.1): QC826_RS25620 (WP_279763003.1, 465 aa)
  a phosphate monoester + H2O = an alcohol + phosphate
- FolB, Dihydroneopterin aldolase (COG1539; EC 4.1.2.25): QC826_RS27795 (WP_093385223.1, 132 aa)
  7,8-dihydroneopterin = 6-hydroxymethyl-7,8-dihydropterin + glycolaldehyde
- FolK, 7,8-dihydro-6-hydroxymethylpterin-pyrophosphokinase (COG0801; EC 2.7.6.3): QC826_RS01415 (WP_279764083.1, 175 aa)
  6-hydroxymethyl-7,8-dihydropterin + ATP = (7,8-dihydropterin-6-yl)methyl diphosphate + AMP + H(+)
- FolP, Dihydropteroate synthase (COG0294; EC 2.5.1.15): QC826_RS18160 (WP_279761851.1, 279 aa)
  (7,8-dihydropterin-6-yl)methyl diphosphate + 4-aminobenzoate = 7,8-dihydropteroate + diphosphate
- FolC, Folylpolyglutamate synthase/Dihydrofolate synthase (COG0285; EC 6.3.2.12;EC 6.3.2.17): QC826_RS06595 (WP_279764904.1, 429 aa)
  7,8-dihydropteroate + L-glutamate + ATP = 7,8-dihydrofolate + ADP + phosphate + H(+); (6S)-5,6,7,8-tetrahydrofolyl-(gamma-L-Glu)(n) + L-glutamate + ATP = (6S)-5,6,7,8-tetrahydrofolyl-(gamma-L-Glu)(n+1) + ADP + phosphate + H(+)
- FolA, Dihydrofolate reductase (COG0262; EC 1.5.1.3): QC826_RS15005 (WP_279766301.1, 165 aa)
  (6S)-5,6,7,8-tetrahydrofolate + NADP(+) = 7,8-dihydrofolate + NADPH + H(+)
Not found in this genome: FolE (COG0302), FolE2 (COG1469), NIF3 (COG0327)
